Organism: Aspergillus mulundensis. Proteins placed by automatic annotation (unreviewed entries).

Sub-pathway: acetyl-CoA from acetate
Step 1 of 2: acetate kinase (EC 2.7.2.1). Genes: DSM5745_02995 (A0A3D8SJ69)
  acetate + ATP = acetyl phosphate + ADP [RHEA:11352]

Pathway: acetyl-CoA biosynthesis (metabolic intermediate biosynthesis) in Aspergillus mulundensis.
